2-deoxy-D-ribose 1-phosphate degradation in Uncinocarpus reesii 1704

Class: Carbohydrate degradation. Proteins placed by automatic annotation (unreviewed entries).

Sub-pathway: D-glyceraldehyde 3-phosphate and acetaldehyde from 2-deoxy-alpha-D-ribose 1-phosphate
Step 2 of 2: deoxyribose-phosphate aldolase (EC 4.1.2.4). Genes: UREG_00504 (C4JE80)
  2-deoxy-D-ribose 5-phosphate = D-glyceraldehyde 3-phosphate + acetaldehyde [RHEA:12821]
